L-proline biosynthesis in Qingshengfaniella alkalisoli

Class: Amino-acid biosynthesis. Proteins placed by automatic annotation (unreviewed entries).

Sub-pathway: L-glutamate 5-semialdehyde from L-glutamate
Step 1 of 2: glutamate 5-kinase (EC 2.7.2.11). Genes: proB (FPZ52_04430, A0A5B8J383)
  L-glutamate + ATP = L-glutamyl 5-phosphate + ADP [RHEA:14877]
Step 2 of 2: glutamate-5-semialdehyde dehydrogenase (EC 1.2.1.41). Genes: proA (FPZ52_04435, A0A5B8IWN2)
  L-glutamate 5-semialdehyde + phosphate + NADP(+) = L-glutamyl 5-phosphate + NADPH + H(+) [RHEA:19541]

Sub-pathway: L-proline from L-glutamate 5-semialdehyde
Step 1 of 1: pyrroline-5-carboxylate reductase (EC 1.5.1.2). Genes: proC (FPZ52_13940, A0A5B8J1X6)
  L-proline + NAD(+) = (S)-1-pyrroline-5-carboxylate + NADH + 2 H(+) [RHEA:14105]
  L-proline + NADP(+) = (S)-1-pyrroline-5-carboxylate + NADPH + 2 H(+) [RHEA:14109]
Step 1 of 1: pyrroline-5-carboxylate reductase (EC 1.5.1.2). Genes: proC (FPZ52_01710, A0A5B8IUC6)
  L-proline + NADP(+) = (S)-1-pyrroline-5-carboxylate + NADPH + 2 H(+) [RHEA:14109]
  L-proline + NAD(+) = (S)-1-pyrroline-5-carboxylate + NADH + 2 H(+) [RHEA:14105]
